Biosynthesis of unsaturated fatty acids in Pigmentibacter ruber
Subsystem of 2683196.3 (emmamglass/ProbioticsAndWomensHealth), a genome-scale metabolic model of Pigmentibacter ruber. It holds 3 reactions and 8 genes.
The model file names no subsystems; reactions are grouped by the subsystem or pathway that their identifiers have in BiGG, VMH, KEGG or MetaCyc, so a group may be only a fragment of its pathway.
The model names genes by KEGG entries, such as ftr:NE061598_06615. These are probably homologs, not this organism's own genes.

1. rxn07573 (rxn07573_c), EC 1.1.1.-
   3-Oxostearoyl-CoA + NADPH + H+ ⇌ 3-Hydroxystearoyl-CoA + NADP  (cytosol)
   Genes: ftr:NE061598_06615 or lvn:BWR22_11990 or sbf:JCM31447_28550 or zmi:ZCP4_0507 or sbf:JCM31447_28580 or tam:Theam_0393 or prq:CYG50_16700

2. rxn07725 (rxn07725_c), EC 4.2.1.-
   (6Z,9Z,12Z,15Z,18Z,21Z)-3-Hydroxytetracosahexa-6,9,12,15,18,21- enoyl-CoA ⇌ (2E,6Z,9Z,12Z,15Z,18Z,21Z)-Tetracosahepta-2,6,9,12,15,18,21-enoyl- CoA + H2O  (cytosol)
   Genes: sbf:JCM31447_07240

3. rxn07741 (rxn07741_c), EC 4.2.1.-
   (6Z,9Z,12Z,15Z,18Z)-3-Hydroxytetracosapenta-6,9,12,15,18-enoyl-CoA ⇌ (2E,6Z,9Z,12Z,15Z,18Z)-Tetracosahexa-2,6,9,12,15,18-enoyl-CoA + H2O  (cytosol)
   Genes: sbf:JCM31447_07240